AGORA2 Victivallis vadensis DSM 14823: Phenylalanine metabolism
Organism: Victivallis vadensis DSM 14823
10 reactions and 9 genes.

1. 3-deoxy-D-arabino-heptulosonate 7-phosphate synthetase, EC 4.1.2.15
   D-Erythrose 4-phosphate + H2O + Phosphoenolpyruvate -> 2-Dehydro-3-deoxy-D-arabino-heptonate 7-phosphate + phosphate  (cytosol)
   Genes: unknown genes and Victivallis_vadensis_DSM_14823__.RAST.CDS.3046
   MetaNetX MNXR1486

2. 3-dehydroquinate synthase, EC 4.2.3.4
   2-Dehydro-3-deoxy-D-arabino-heptonate 7-phosphate -> 3-Dehydroquinate + phosphate  (cytosol)
   Genes: Victivallis_vadensis_DSM_14823__.RAST.CDS.2547
   MetaNetX MNXR1594

3. 3-dehydroquinate dehydratase, irreversible, EC 4.2.1.10
   3-Dehydroquinate -> 3-Dehydroshikimate + H2O  (cytosol)
   Genes: Victivallis_vadensis_DSM_14823__.RAST.CDS.1046
   MetaNetX MNXR55233

4. shikimate dehydrogenase, EC 1.1.1.25
   3-Dehydroshikimate + H+ + NADPH <-> NADP+ + Shikimate  (cytosol)
   Genes: Victivallis_vadensis_DSM_14823__.RAST.CDS.51
   MetaNetX MNXR55917

5. shikimate kinase, EC 2.7.1.71
   ATP + Shikimate -> ADP + H+ + Shikimate 5-phosphate  (cytosol)
   MetaNetX MNXR4842

6. 3-phosphoshikimate 1-carboxyvinyltransferase, EC 2.5.1.19
   Phosphoenolpyruvate + Shikimate 5-phosphate <-> 5-O-(1-Carboxyvinyl)-3-phosphoshikimate + phosphate  (cytosol)
   Genes: Victivallis_vadensis_DSM_14823__.RAST.CDS.1062
   MetaNetX MNXR4464

7. chorismate synthase, EC 4.2.3.5
   5-O-(1-Carboxyvinyl)-3-phosphoshikimate -> chorismate + phosphate  (cytosol)
   Genes: Victivallis_vadensis_DSM_14823__.RAST.CDS.3332
   MetaNetX MNXR1160

8. L-arogenate:2-oxoglutarate aminotransferase, EC 2.6.1.57
   L-Arogenate + Oxaloacetate <-> L-aspartate + Prephenate  (cytosol)
   Genes: Victivallis_vadensis_DSM_14823__.RAST.CDS.3194
   MetaNetX MNXR8691

9. prephenate dehydratase, EC 4.2.1.51
   H+ + Prephenate -> CO2 + H2O + keto-phenylpyruvate  (cytosol)
   Genes: Victivallis_vadensis_DSM_14823__.RAST.CDS.3245
   MetaNetX MNXR4404

10. Phenylalanine Transaminase, EC 2.6.1.1, 2.6.1.42, 2.6.1.5, 2.6.1.57, 2.6.1.58, 2.6.1.9
   2-Oxoglutarate + L-phenylalanine <-> L-glutamate + keto-phenylpyruvate  (cytosol)
   Genes: Victivallis_vadensis_DSM_14823__.RAST.CDS.3194 or (Victivallis_vadensis_DSM_14823__.RAST.CDS.3617 and unknown gene)
   Rhea 25155; KEGG R00694; MetaNetX MNXR102631

Genes: Victivallis_vadensis_DSM_14823__.RAST.CDS.3332, Victivallis_vadensis_DSM_14823__.RAST.CDS.3046, Victivallis_vadensis_DSM_14823__.RAST.CDS.2547, Victivallis_vadensis_DSM_14823__.RAST.CDS.1046, Victivallis_vadensis_DSM_14823__.RAST.CDS.3194, Victivallis_vadensis_DSM_14823__.RAST.CDS.3617, Victivallis_vadensis_DSM_14823__.RAST.CDS.3245, Victivallis_vadensis_DSM_14823__.RAST.CDS.1062, Victivallis_vadensis_DSM_14823__.RAST.CDS.51